Organism: Cardamine hirsuta
Source: MapMan bin assignment (PLAZA 5.0)

Genes assigned to this bin (1):
- CARHR140260

MapMan bin: Protein translocation > nucleus > nucleocytoplasmic transport > nuclear pore complex (NPC) > central subcomplex > nucleoporin (NUP62)
Identifier: 23.5.1.1.6.2
Parent bin: Protein translocation > nucleus > nucleocytoplasmic transport > nuclear pore complex (NPC) > central subcomplex
